Citrate cycle (TCA cycle) - Chloroflexus aggregans
KEGG pathway cag00020
Organism: Chloroflexus aggregans (Prokaryotes > Bacteria > Chloroflexota > Chloroflexus)
The steps and any description are KEGG's general ones. This genome's genes are matched to them by orthology.
Class: Metabolism > Carbohydrate metabolism

The citrate cycle (TCA cycle, Krebs cycle) is an important aerobic pathway for the final steps of the oxidation of carbohydrates and fatty acids. The cycle starts with acetyl-CoA, the activated form of acetate, derived from glycolysis and pyruvate oxidation for carbohydrates and from beta oxidation of fatty acids. The two-carbon acetyl group in acetyl-CoA is transferred to the four-carbon compound of oxaloacetate to form the six-carbon compound of citrate. In a series of reactions two carbons in citrate are oxidized to CO2 and the reaction pathway supplies NADH for use in the oxidative phosphorylation and other metabolic processes. The pathway also supplies important precursor metabolites including 2-oxoglutarate. At the end of the cycle the remaining four-carbon part is transformed back to oxaloacetate. According to the genome sequence data, many organisms seem to lack genes for the full cycle, but contain genes for specific segments.

Citrate cycle (TCA cycle, Krebs cycle) (module M00009, complete in this genome):
(1) Acetyl-CoA + Oxaloacetate <=> Citrate. Citrate + CoA <=> Acetyl-CoA + H2O + Oxaloacetate (R00351, EC 2.3.3.1). Catalysed by citrate synthase: Cagg_3738.
(2) Citrate <=> Isocitrate. Citrate <=> cis-Aconitate + H2O (R01325, EC 4.2.1.3). Catalysed by aconitate hydratase: Cagg_3721. Then: Isocitrate <=> cis-Aconitate + H2O (R01900, EC 4.2.1.3). Catalysed by aconitate hydratase: Cagg_3721. Alternatively: Citrate <=> Isocitrate (R01324, EC 4.2.1.3). Catalysed by aconitate hydratase: Cagg_3721.
(3) Isocitrate => 2-Oxoglutarate. Isocitrate + NADP+ <=> Oxalosuccinate + NADPH + H+ (R01899, EC 1.1.1.42). Catalysed by isocitrate dehydrogenase: Cagg_1050. Then: Oxalosuccinate <=> 2-Oxoglutarate + CO2 (R00268, EC 1.1.1.42). Catalysed by isocitrate dehydrogenase: Cagg_1050. Alternatively: Isocitrate + NADP+ <=> 2-Oxoglutarate + CO2 + NADPH + H+ (R00267, EC 1.1.1.42). Catalysed by isocitrate dehydrogenase: Cagg_1050.
(4) 2-Oxoglutarate + Enzyme N6-(lipoyl)lysine => [Dihydrolipoyllysine-residue succinyltransferase] S-succinyldihydrolipoyllysine. 2-Oxoglutarate + Thiamin diphosphate <=> 3-Carboxy-1-hydroxypropyl-ThPP + CO2 (R00621, EC 1.2.4.2). Catalysed by 2-oxoglutarate dehydrogenase E1 component: Cagg_3723. Then: 3-Carboxy-1-hydroxypropyl-ThPP + Enzyme N6-(lipoyl)lysine <=> [Dihydrolipoyllysine-residue succinyltransferase] S-succinyldihydrolipoyllysine + Thiamin diphosphate (R03316, EC 1.2.4.2). Catalysed by 2-oxoglutarate dehydrogenase E1 component: Cagg_3723. Alternatively: 2-Oxoglutarate + Enzyme N6-(lipoyl)lysine <=> [Dihydrolipoyllysine-residue succinyltransferase] S-succinyldihydrolipoyllysine + CO2 (R01700, EC 1.2.4.2). Catalysed by 2-oxoglutarate dehydrogenase E1 component: Cagg_3723.
(5) [Dihydrolipoyllysine-residue succinyltransferase] S-succinyldihydrolipoyllysine <=> Succinyl-CoA + Enzyme N6-(dihydrolipoyl)lysine. Succinyl-CoA + Enzyme N6-(dihydrolipoyl)lysine <=> CoA + [Dihydrolipoyllysine-residue succinyltransferase] S-succinyldihydrolipoyllysine (R02570, EC 2.3.1.61). Catalysed by 2-oxoglutarate dehydrogenase E2 component (dihydrolipoamide succinyltransferase): Cagg_3722.
(6) Enzyme N6-(dihydrolipoyl)lysine <=> Enzyme N6-(lipoyl)lysine. Enzyme N6-(dihydrolipoyl)lysine + NAD+ <=> Enzyme N6-(lipoyl)lysine + NADH + H+ (R07618, EC 1.8.1.4). Catalysed by dihydrolipoyl dehydrogenase: Cagg_1128.
* Alternative to steps 4-5: 2-Oxoglutarate <=> Succinyl-CoA. 2 Reduced ferredoxin + Succinyl-CoA + CO2 + 2 H+ <=> 2 Oxidized ferredoxin + 2-Oxoglutarate + CoA (R01197, EC 1.2.7.11, 1.2.7.3). Catalysed by 2-oxoglutarate/2-oxoacid ferredoxin oxidoreductase subunit alpha: Cagg_2110, Cagg_3652; 2-oxoglutarate/2-oxoacid ferredoxin oxidoreductase subunit beta: Cagg_2109, Cagg_3651.
(7) Succinyl-CoA <=> Succinate. ATP + Succinate + CoA <=> ADP + Orthophosphate + Succinyl-CoA (R00405, EC 6.2.1.5). Catalysed by succinyl-CoA synthetase alpha subunit: Cagg_2819; succinyl-CoA synthetase beta subunit: Cagg_2086.
(8) Succinate <=> Fumarate. Quinone + Succinate <=> Hydroquinone + Fumarate (R02164, EC 1.3.5.1). Catalysed by succinate dehydrogenase flavoprotein subunit: Cagg_1577; succinate dehydrogenase iron-sulfur subunit: Cagg_1578; succinate dehydrogenase cytochrome b subunit: Cagg_1576.
(9) Fumarate <=> (S)-Malate. (S)-Malate <=> Fumarate + H2O (R01082, EC 4.2.1.2). Catalysed by fumarate hydratase, class II: Cagg_2500.
(10) (S)-Malate <=> Oxaloacetate. (S)-Malate + NAD+ <=> Oxaloacetate + NADH + H+ (R00342, EC 1.1.1.37). Catalysed by malate dehydrogenase: Cagg_2290.

Pyruvate oxidation, pyruvate => acetyl-CoA (module M00307, complete in this genome):
(1) Pyruvate + Thiamin diphosphate => 2-(alpha-Hydroxyethyl)thiamine diphosphate. Pyruvate + Thiamin diphosphate <=> 2-(alpha-Hydroxyethyl)thiamine diphosphate + CO2 (R00014, EC 1.2.4.1). Catalysed by pyruvate dehydrogenase E1 component subunit alpha: Cagg_1615; pyruvate dehydrogenase E1 component subunit beta: Cagg_1616; pyruvate dehydrogenase E1 component: Cagg_0632.
(2) 2-(alpha-Hydroxyethyl)thiamine diphosphate + Enzyme N6-(lipoyl)lysine <=> [Dihydrolipoyllysine-residue acetyltransferase] S-acetyldihydrolipoyllysine + Thiamin diphosphate (R03270, EC 1.2.4.1). Catalysed by pyruvate dehydrogenase E1 component subunit alpha: Cagg_1615; pyruvate dehydrogenase E1 component subunit beta: Cagg_1616; pyruvate dehydrogenase E1 component: Cagg_0632.
(3) [Dihydrolipoyllysine-residue acetyltransferase] S-acetyldihydrolipoyllysine <=> Acetyl-CoA + Enzyme N6-(dihydrolipoyl)lysine. Acetyl-CoA + Enzyme N6-(dihydrolipoyl)lysine <=> CoA + [Dihydrolipoyllysine-residue acetyltransferase] S-acetyldihydrolipoyllysine (R02569, EC 2.3.1.12). Catalysed by pyruvate dehydrogenase E2 component (dihydrolipoyllysine-residue acetyltransferase): Cagg_1617.
* Alternative to steps 1-3: Pyruvate => Acetyl-CoA. Pyruvate + CoA + NAD+ <=> Acetyl-CoA + CO2 + NADH + H+ (R00209, EC 1.2.1.104). Catalysed by pyruvate dehydrogenase E1 component subunit alpha: Cagg_1615; pyruvate dehydrogenase E1 component subunit beta: Cagg_1616; pyruvate dehydrogenase E1 component: Cagg_0632; dihydrolipoyl dehydrogenase: Cagg_1128; pyruvate dehydrogenase E2 component (dihydrolipoyllysine-residue acetyltransferase): Cagg_1617. Alternatively: 2 Reduced ferredoxin + Acetyl-CoA + CO2 + 2 H+ <=> 2 Oxidized ferredoxin + Pyruvate + CoA (R01196, EC 1.2.7.1, 1.2.7.11). Catalysed by 2-oxoglutarate/2-oxoacid ferredoxin oxidoreductase subunit alpha: Cagg_2110, Cagg_3652; 2-oxoglutarate/2-oxoacid ferredoxin oxidoreductase subunit beta: Cagg_2109, Cagg_3651; pyruvate-ferredoxin/flavodoxin oxidoreductase: Cagg_2636. Alternatively: Pyruvate + CoA + Oxidized flavodoxin <=> Acetyl-CoA + CO2 + Reduced flavodoxin (R10866, EC 1.2.8.1). Catalysed by pyruvate-ferredoxin/flavodoxin oxidoreductase: Cagg_2636.
(4) Enzyme N6-(dihydrolipoyl)lysine <=> Enzyme N6-(lipoyl)lysine. Reaction R07618 (Cagg_1128), as in step 6 of module M00009.

Further reactions:
* Oxaloacetate => Phosphoenolpyruvate. GTP + Oxaloacetate <=> GDP + Phosphoenolpyruvate + CO2 (R00431, EC 4.1.1.32). Catalysed by phosphoenolpyruvate carboxykinase (GTP): Cagg_3060.
* Oxaloacetate => Phosphoenolpyruvate. ITP + Oxaloacetate <=> IDP + Phosphoenolpyruvate + CO2 (R00726, EC 4.1.1.32). Catalysed by phosphoenolpyruvate carboxykinase (GTP): Cagg_3060.

Modules complete in this genome:
* Citrate cycle, first carbon oxidation, oxaloacetate => 2-oxoglutarate (M00010)
* Citrate cycle, second carbon oxidation, 2-oxoglutarate => oxaloacetate (M00011)
* Citrate cycle (TCA cycle, Krebs cycle) (M00009)
* Pyruvate oxidation, pyruvate => acetyl-CoA (M00307)
